Organism: Setaria italica
Source: MapMan bin assignment (PLAZA 5.0)

Genes assigned to this bin (1):
- Seita.9G422600

MapMan bin: Photosynthesis > photophosphorylation > chlororespiration > NADH dehydrogenase-like (NDH) complex > assembly and maintenance > assembly factor (CRR42)
Identifier: 1.1.8.1.6.9
Parent bin: Photosynthesis > photophosphorylation > chlororespiration > NADH dehydrogenase-like (NDH) complex > assembly and maintenance
